A KEGG organism pathway
Organism: Helicobacter bizzozeronii (Prokaryotes > Bacteria > Campylobacterota > Helicobacter)
The steps and any description are KEGG's general ones. This genome's genes are matched to them by orthology.

## Reactions
- beta-Alanine <=> 3-Oxopropanoate. beta-Alanine + 2-Oxoglutarate <=> 3-Oxopropanoate + L-Glutamate (R00908, EC 2.6.1.19). Catalysed by 4-aminobutyrate aminotransferase: HBZC1_12340.
- beta-Alanine => Pantothenate. ATP + (R)-Pantoate + beta-Alanine <=> AMP + Diphosphate + Pantothenate (R02473, EC 6.3.2.1). Catalysed by pantoate--beta-alanine ligase: HBZC1_07240.
- L-Aspartate => beta-Alanine. L-Aspartate <=> beta-Alanine + CO2 (R00489, EC 4.1.1.11, 4.1.1.15). Catalysed by aspartate 1-decarboxylase: HBZC1_05280; glutamate decarboxylase: HBZC1_04360.

This pathway is beta-Alanine metabolism - Helicobacter bizzozeronii.
KEGG pathway hbi00410
Class: Metabolism > Metabolism of other amino acids
